Glutathione biosynthesis in Pseudohalioglobus sediminis

Class: Sulfur metabolism. Proteins placed by automatic annotation (unreviewed entries).

Sub-pathway: glutathione from L-cysteine and L-glutamate
Step 1 of 2: glutamate--cysteine ligase (EC 6.3.2.2). Genes: gshA (F0M18_16010, A0A5B0WTG8)
  L-cysteine + L-glutamate + ATP = gamma-L-glutamyl-L-cysteine + ADP + phosphate + H(+) [RHEA:13285]
Step 2 of 2: glutathione synthase (EC 6.3.2.3). Genes: gshB (F0M18_11440, A0A5B0WTL3)
  gamma-L-glutamyl-L-cysteine + glycine + ATP = glutathione + ADP + phosphate + H(+) [RHEA:13557]
